Organism: Ruminiclostridium papyrosolvens DSM 2782. Proteins placed by automatic annotation (unreviewed entries).

Sub-pathway: D-ribose 5-phosphate from beta-D-ribopyranose
Step 2 of 2: ribokinase (EC 2.7.1.15). Genes: rbsK (Cpap_0553, F1TI15)
  D-ribose + ATP = D-ribose 5-phosphate + ADP + H(+) [RHEA:13697]

Pathway: D-ribose degradation (carbohydrate metabolism) in Ruminiclostridium papyrosolvens DSM 2782.
